DTDP-L-rhamnose biosynthesis in Stenotrophomonas beteli

Class: Carbohydrate biosynthesis. Proteins placed by automatic annotation (unreviewed entries).

Member: dTDP-4-dehydrorhamnose 3,5-epimerase (EC 5.1.3.13). Genes: ARC23_10805 (A0A0R0BE47)
  dTDP-4-dehydro-6-deoxy-alpha-D-glucose = dTDP-4-dehydro-beta-L-rhamnose [RHEA:16969]
Member: dTDP-4-dehydrorhamnose reductase (EC 1.1.1.133). Genes: ARC23_10800 (A0A0R0B9C4)
  dTDP-beta-L-rhamnose + NADP(+) = dTDP-4-dehydro-beta-L-rhamnose + NADPH + H(+) [RHEA:21796]
